MapMan bin: Cell cycle organisation > organelle division > plastid division > peptidoglycan system > UDP-N-acetylmuramic acid pentapeptide formation > D-alanine:D-alanine ligase (DDL)
Species: Gossypium hirsutum
Database: MapMan bin assignment (PLAZA 5.0)
Identifier: 13.6.1.8.2.5
Parent bin: Cell cycle organisation > organelle division > plastid division > peptidoglycan system > UDP-N-acetylmuramic acid pentapeptide formation

Genes assigned to this bin (2):
- Gohir.D04G136000
- Gohir.A04G096200
